Alzheimer disease - Antechinus flavipes (yellow-footed antechinus)
KEGG pathway afz05010
Organism: Antechinus flavipes (yellow-footed antechinus) (Eukaryotes > Animals > Mammals > other Metatheria)
Projected from a reference pathway through KEGG orthologs, so not all of it need apply to this organism.
Class: Human Diseases > Neurodegenerative disease

Interactions and regulation (reference wiring, genes placed by orthology):
- Key: -> activation, -| inhibition, => induced expression, =| repressed expression, --- binding, -+- dissociation, ..> indirect effect, -/- lost interaction, ... state change.
- APP --- NAE1; APBB1
- APP -| GAPDH group (GAPDH, 127540667 [GAPDH], 127552978 [GAPDH], 127560948 [GAPDH], 127562011 [GAPDH])
- MAPT -| ND1 group (ND1, ND2, ND3, ND4, ND4L, ND5, ND6, NDUFV1, NDUFV2, NDUFV3, NDUFA2, NDUFA3, NDUFA5, NDUFA6, NDUFA7, NDUFA8, NDUFA9, NDUFA10, NDUFAB1, NDUFA11, NDUFA12, NDUFA13, NDUFB1, NDUFB2, NDUFB3, NDUFB4, NDUFB5, NDUFB6, NDUFB7, NDUFB8, NDUFB9, NDUFB10, NDUFB11, NDUFS1, NDUFS2, NDUFS3, NDUFS4, NDUFS5, NDUFS6, NDUFS7, NDUFS8, NDUFC1, NDUFC2)
- Manganese(2+) -| SDHA group (SDHA, SDHB, SDHC, SDHD)
- RTN3/RTN4 -| BACE1/BACE2
- Hg -| MME
- the complex of APOE + LPL -> LRP1
- Amyloid beta protein 40/Amyloid beta protein 42 -| COX3 group (COX3, COX1, COX2, 127551972 [COX5A], 127548819 [COX5B], 127545557 [COX6A], 127556103 [COX6B], 127544329 [COX6C], 127556053 [COX7A], 127561918 [COX7A], 127542331 [COX7B], 127559383 [COX7C], 127541977 [COX8]); HSD17B10
- 127538855 [CYC]/127554527 [CYC]/127564362 [CYC] -> CASP9
- CASP9 -> CASP3
- APAF1 -> CASP9
- Amyloid beta protein 40/Amyloid beta protein 42 -> FAS/TNFRSF1A; CHRM1 group (CHRM1, CHRM3, CHRM5, GRM5); AGER; GRIN1 group (GRIN1, GRIN2A, GRIN2C, GRIN2D, 127538667 [GRIN2B]); CACNA1C group (CACNA1C, CACNA1D, CACNA1F, CACNA1S); CHRNA7
- CHRM1 group -> 127541331 [GNAQ]
- 127541331 [GNAQ] -> PLCB3 group (PLCB3, PLCB4, PLCB1, PLCB2)
- PLCB3 group -> D-myo-Inositol 1,4,5-trisphosphate
- D-myo-Inositol 1,4,5-trisphosphate -> ITPR1/ITPR2/ITPR3
- FAS/TNFRSF1A -> FADD
- FADD -> CASP8
- CASP8 -> BID; CASP3
- AGER -> CYBB/NOX4; HRAS group (HRAS, KRAS, NRAS, 127537819 [KRAS], 127537860 [KRAS], 127538037 [KRAS], 127538119 [KRAS], 127538128 [KRAS], 127538787 [KRAS], 127538953 [KRAS], 127539191 [KRAS], 127539349 [KRAS], 127539435 [KRAS], 127539441 [KRAS], 127541495 [KRAS], 127564364 [KRAS], 127564665 [KRAS], 127564858 [KRAS], 127564890 [KRAS], 127564892 [KRAS], 127538788 [NRAS], 127538790 [NRAS], 127538791 [NRAS], 127538792 [NRAS], 127538794 [NRAS], 127541494 [NRAS])
- HRAS group -> ARAF/BRAF/RAF1
- ARAF/BRAF/RAF1 -> MAP2K1/MAP2K2 (phosphorylation)
- MAP2K1/MAP2K2 -> MAPK1/MAPK3 (phosphorylation)
- CYBB/NOX4 -> Superoxide
- Superoxide -> RELA/NFKB1
- RELA/NFKB1 => NOS2; PTGS2; TNF; IL1A/IL1B; CSF1
- Calcium cation -> PPP3CA group (PPP3CA, PPP3CC, PPP3CB, PPP3R1); NOS1; CAPN1/CAPN2; CALM2 group (CALM2, CALM1, CALML4, CALML6, CALM3, 127564795 [CALM])
- Calcium cation -> MAPK1/MAPK3 (indirect effect)
- MAPK1/MAPK3 -> CASP3
- CALM2 group -> PPP3CA group
- PPP3CA group -> BAD (dephosphorylation)
- PPP3CA group -> GSK3B
- GSK3B -> MAPT; ARAF/BRAF/RAF1; MAP2K1/MAP2K2 (phosphorylation)
- MAPT -| TUBA4A group (TUBA4A, TUBA1C, 127538419 [TUBA], 127538906 [TUBA], 127538907 [TUBA], 127545775 [TUBA], 127545800 [TUBA], 127553080 [TUBA], 127562711 [TUBA], 127564152 [TUBA]); TUBB6 group (TUBB6, TUBB4A, TUBB3, TUBB1, TUBB4B, TUBB, 127544229 [TUBB], 127544230 [TUBB])
- NOS1 -> Nitric oxide
- CAPN1/CAPN2 -> CDK5R1
- PSEN1/PSEN2 -> RYR3; ITPR1/ITPR2/ITPR3
- PSEN1/PSEN2 -| EIF2AK3; ERN1
- PSEN1/PSEN2 -| ATF6 (indirect effect)
- EIF2AK3 -> EIF2S1
- EIF2S1 -> ATF4
- ATF4 => DDIT3
- ERN1 -> XBP1
- ERN1 --- TRAF2
- TRAF2 -> MAP3K5
- MAP3K5 -> MAP2K7 (phosphorylation)
- MAP2K7 -> MAPK10/MAPK9/MAPK8 (phosphorylation)
- ATF6 => XBP1; DDIT3
- Amyloid beta protein 40/Amyloid beta protein 42 -| the complex of PSMA6 group (PSMA6, PSMA2, PSMA4, PSMA8, PSMA7, PSMA5, PSMA1, PSMA3, PSMB6, PSMB7, PSMB3, PSMB2, PSMB5, PSMB1, PSMB4) + PSMC2 group (PSMC2, PSMC1, PSMC4, PSMC6, PSMC3, PSMC5, PSMD2, PSMD1, PSMD3, PSMD9, PSMD12, PSMD11, PSMD6, PSMD7, PSMD13, PSMD14, PSMD8, ADRM1, SEM1)
- 127554934 [CASP12] -> CASP3
- Zinc cation -> GSK3B
- Amyloid beta protein 40/Amyloid beta protein 42 -> MAP3K5
- Fe2+ -> CDK5/127557914 [CDK5]
- CDK5/127557914 [CDK5] -> GSK3B
- CDK5/127557914 [CDK5] -> MAPT (phosphorylation)
- CDK5R1 -> MAPT (phosphorylation)
- CASP3 -> MAPT
- CASP7 -> MAPT
- WNT1 group (WNT1, WNT3, WNT4, WNT6, WNT9B, WNT10A, WNT11, WNT16) -> the complex of LRP5/LRP6 + FZD7 group (FZD7, FZD1, FZD2, FZD3, FZD4, FZD6, FZD10, FZD9)
- the complex of LRP5/LRP6 + FZD7 group -> DVL2
- DVL2 -| GSK3B
- GSK3B -| CTNNB1 (phosphorylation)
- PSEN1 -> GSK3B
- GSK3B -| KIF5A group (KIF5A, KIF5C, KIF5B, KLC2, KLC1, KLC3, KLC4) (phosphorylation)
- [Protein]-N(epsilon)-(carboxymethyl)lysine/[Protein]-N(epsilon)-(carboxyethyl)lysine/[Protein]-pyrraline -> AGER
- AMBRA1 -> BECN1 (phosphorylation)
- TNF -> TNFRSF1A
- INS -> INSR
- INSR -> IRS1/IRS4/IRS2 (phosphorylation)
- IRS1/IRS4/IRS2 -> PIK3CA group (PIK3CA, PIK3CB, PIK3CD, PIK3R2, PIK3R1, PIK3R3)
- PIK3CA group -> Phosphatidylinositol-3,4,5-trisphosphate
- Phosphatidylinositol-3,4,5-trisphosphate -> AKT1/AKT2/AKT3
- EIF2AK2 -| IRS1/IRS4/IRS2 (phosphorylation)
- MAPK10/MAPK9/MAPK8 -| IRS1/IRS4/IRS2 (phosphorylation)
- IKBKB/IKBKG -| IRS1/IRS4/IRS2 (phosphorylation)
- MTOR -| the complex of ULK1/ULK2 + ATG13 + RB1CC1 + ATG101 (phosphorylation)
- the complex of BECN1 + PIK3R4 + PIK3C3 + ATG14 + NRBF2/127557702 [NRBF2] -> 1-Phosphatidyl-1D-myo-inositol 3-phosphate
- 1-Phosphatidyl-1D-myo-inositol 3-phosphate -> WIPI1/WIPI2
- ATG2A/ATG2B --- WIPI1/WIPI2

Genes:
- GAPDH (127538410): glyceraldehyde-3-phosphate dehydrogenase [K00134; EC 1.2.1.12]
- 127540667: glyceraldehyde-3-phosphate dehydrogenase-like [K00134; EC 1.2.1.12]
- 127552978: glyceraldehyde-3-phosphate dehydrogenase-like [K00134; EC 1.2.1.12]
- 127560948: glyceraldehyde-3-phosphate dehydrogenase-like [K00134; EC 1.2.1.12]
- 127562011: glyceraldehyde-3-phosphate dehydrogenase-like [K00134; EC 1.2.1.12]
- SDHA (127543575): succinate dehydrogenase (ubiquinone) flavoprotein subunit [K00234; EC 1.3.5.1]
- SDHB (127555810): succinate dehydrogenase (ubiquinone) iron-sulfur subunit [K00235; EC 1.3.5.1]
- SDHC (127562493): succinate dehydrogenase (ubiquinone) cytochrome b560 subunit [K00236]
- SDHD (127554993): succinate dehydrogenase (ubiquinone) membrane anchor subunit [K00237]
- WNT3 (127560380): wingless-type MMTV integration site family, member 3 [K00312]
- WNT4 (127555742): wingless-type MMTV integration site family, member 4 [K00408]
- 127550666: ubiquinol-cytochrome c reductase iron-sulfur subunit [K00411; EC 7.1.1.8]
- CYTB (65342088): ubiquinol-cytochrome c reductase cytochrome b subunit [K00412]
- 127564602: ubiquinol-cytochrome c reductase core subunit 2 [K00415]
- 127563403: ubiquinol-cytochrome c reductase subunit 6 [K00416]
- 127544306: ubiquinol-cytochrome c reductase subunit 7 [K00417]
- 127546320: ubiquinol-cytochrome c reductase subunit 8 [K00418]
- 127545659: ubiquinol-cytochrome c reductase subunit 9 [K00419]
- 127545173: ubiquinol-cytochrome c reductase subunit 10 [K00420]
- WNT6 (127553094): wingless-type MMTV integration site family, member 6 [K00445]
- PIK3C3 (127543550): phosphatidylinositol 3-kinase catalytic subunit type 3 [K00914; EC 2.7.1.137]
- PIK3CA (127552891): phosphatidylinositol 4,5-bisphosphate 3-kinase catalytic subunit alpha isoform isoform X1 [K00922; EC 2.7.1.153]
- PIK3CB (127554245): phosphatidylinositol 4,5-bisphosphate 3-kinase catalytic subunit beta isoform [K00922; EC 2.7.1.153]
- PIK3CD (127555896): phosphatidylinositol 4,5-bisphosphate 3-kinase catalytic subunit delta isoform [K00922; EC 2.7.1.153]
- LPL (127548298): lipoprotein lipase [K01059; EC 3.1.1.34]
- WNT9B (127561361): wingless-type MMTV integration site family, member 9 [K01064]
- WNT10A (127553093): protein Wnt-10a [K01357]
- CAPN1 (127541787): calpain-1 catalytic subunit isoform X1 [K01367; EC 3.4.22.52]
- WNT11 (127555059): wingless-type MMTV integration site family, member 11 [K01384]
- MME (127552807): neprilysin [K01389; EC 3.4.24.11]
- IDE (127551694): insulysin [K01408; EC 3.4.24.56]
- WNT16 (127564690): wingless-type MMTV integration site family, member 16 [K01558]
- APAF1 (127564838): apoptotic protease-activating factor 1 [K02084]
- APC2 (127545120): adenomatous polyposis coli protein 2 [K02085]
- APC (127562546): adenomatous polyposis coli protein isoform X1 [K02085]
- CDK5 (127538822): cyclin-dependent kinase 5 isoform X1 [K02090; EC 2.7.11.22]
- 127557914: LOW QUALITY PROTEIN: cyclin-dependent kinase 5-like [K02090; EC 2.7.11.22]
- CTNNB1 (127539437): catenin beta-1 isoform X1 [K02105]
- ATP8 (65342082): F-type H+-transporting ATPase subunit 8 [K02125]
- ATP6 (65342057): F-type H+-transporting ATPase subunit a [K02126]
- ATP5PB (127559332): F-type H+-transporting ATPase subunit b [K02127]
- ATP5MC3 (127554548): ATP synthase F(0) complex subunit C3, mitochondrial [K02128]
- ATP5MC2 (127564220): ATP synthase F(0) complex subunit C2, mitochondrial isoform X1 [K02128]
- ATP5PF (127553812): F-type H+-transporting ATPase subunit 6 [K02131]
- ATP5F1B (127564577): F-type H+-transporting ATPase subunit beta [K02133; EC 7.1.2.2]
- ATP5F1D (127545105): F-type H+-transporting ATPase subunit delta [K02134]
- ATP5F1E (127548972): F-type H+-transporting ATPase subunit epsilon [K02135]
- ATP5F1C (127539138): F-type H+-transporting ATPase subunit gamma [K02136]
- ATP5PO (127553862): F-type H+-transporting ATPase subunit O [K02137]
- ATP5PD (127560488): F-type H+-transporting ATPase subunit d [K02138]
- AXIN1 (127542931): axin-1 isoform X1 [K02157]
- BAD (127540994): bcl2-associated agonist of cell death [K02158]
- CALM2 (127548058): calmodulin-2 [K02183]
- CALM1 (127549410): calmodulin-1 [K02183]
- CALML4 (127551228): calmodulin-like protein 4 isoform X1 [K02183]
- CALML6 (127555994): calmodulin-like protein 6 [K02183]
- CALM3 (127556283): calmodulin-3 [K02183]
- 127564795: calmodulin-A-like [K02183]
- CASP3 (127542048): caspase-3 [K02187; EC 3.4.22.56]
- FZD2 (127560348): frizzled 2 [K02235]
- COX1 (65342079): cytochrome c oxidase subunit 1 [K02256; EC 7.1.1.9]
- COX2 (65342081): cytochrome c oxidase subunit 2 [K02261]
- COX3 (65342058): cytochrome c oxidase subunit 3 [K02262]
- 127551972: cytochrome c oxidase subunit 5a [K02264]
- 127548819: cytochrome c oxidase subunit 5b [K02265]
- 127545557: cytochrome c oxidase subunit 6A1, mitochondrial [K02266]
- 127556103: cytochrome c oxidase subunit 6b [K02267]
- 127544329: cytochrome c oxidase subunit 6c [K02268]
- 127556053: cytochrome c oxidase subunit 7A1, mitochondrial-like [K02270]
- 127561918: cytochrome c oxidase subunit 7A2, mitochondrial [K02270]
- 127542331: cytochrome c oxidase subunit 7b [K02271]
- 127559383: cytochrome c oxidase subunit 7c [K02272]
- 127541977: cytochrome c oxidase subunit 8 [K02273]
- FZD3 (127548357): frizzled 3 [K02329]
- DVL2 (127560910): segment polarity protein dishevelled homolog DVL-2 isoform X1 [K02353]
- FZD4 (127555160): frizzled-4 [K02354]
- FADD (127540264): FAS-associated death domain protein [K02373]
- FZD6 (127544354): frizzled 6 [K02376]
- FZD7 (127553220): frizzled-7 [K02432]
- FZD1 (127564195): frizzled-1 [K02432]
- NFKB1 (127541094): nuclear factor NF-kappa-B p105 subunit isoform X1 [K02580]
- PIK3R2 (127545225): phosphatidylinositol 3-kinase regulatory subunit beta [K02649]
- PIK3R1 (127558297): phosphatidylinositol 3-kinase regulatory subunit alpha isoform X1 [K02649]
- PIK3R3 (127563398): phosphatidylinositol 3-kinase regulatory subunit gamma isoform X1 [K02649]
- PSMA1 (127540003): 20S proteasome subunit alpha 6 [K02725; EC 3.4.25.1]
- PSMA2 (127549971): 20S proteasome subunit alpha 2 [K02726; EC 3.4.25.1]
- PSMA3 (127549573): 20S proteasome subunit alpha 7 [K02727; EC 3.4.25.1]
- PSMA4 (127552053): 20S proteasome subunit alpha 3 [K02728; EC 3.4.25.1]
- PSMA5 (127559389): 20S proteasome subunit alpha 5 [K02729; EC 3.4.25.1]
- PSMA6 (127549756): 20S proteasome subunit alpha 1 [K02730; EC 3.4.25.1]
- PSMA8 (127543933): proteasome subunit alpha-type 8 [K02731; EC 3.4.25.1]
- PSMA7 (127548991): proteasome subunit alpha type-7 [K02731; EC 3.4.25.1]
- PSMB1 (127562468): 20S proteasome subunit beta 6 [K02732; EC 3.4.25.1]
- PSMB2 (127555404): 20S proteasome subunit beta 4 [K02734; EC 3.4.25.1]
- PSMB3 (127560237): 20S proteasome subunit beta 3 [K02735; EC 3.4.25.1]
- PSMB4 (127559072): 20S proteasome subunit beta 7 [K02736; EC 3.4.25.1]
- PSMB5 (127551044): 20S proteasome subunit beta 5 [K02737; EC 3.4.25.1]
- PSMB6 (127560936): 20S proteasome subunit beta 1 [K02738; EC 3.4.25.1]
- PSMB7 (127550562): 20S proteasome subunit beta 2 [K02739; EC 3.4.25.1]
- HRAS (127540068): GTPase HRas [K02833]
- FZD10 (127545372): frizzled-10 [K02842]
- FZD9 (127558673): frizzled-9 [K02842]
- PSMD2 (127563450): 26S proteasome regulatory subunit N1 [K03028]
- PSMD14 (127554618): 26S proteasome regulatory subunit N11 [K03030]
- PSMD8 (127556170): 26S proteasome regulatory subunit N12 [K03031]
- PSMD1 (127563197): 26S proteasome regulatory subunit N2 [K03032]
- PSMD3 (127560203): 26S proteasome regulatory subunit N3 [K03033]
- PSMD12 (127560577): 26S proteasome regulatory subunit N5 [K03035]
- PSMD11 (127558974): 26S proteasome regulatory subunit N6 [K03036]
- PSMD6 (127550873): 26S proteasome regulatory subunit N7 [K03037]
- PSMD7 (127547730): 26S proteasome regulatory subunit N8 [K03038]
- PSMD13 (127541156): 26S proteasome regulatory subunit N9 [K03039]
- PSMC2 (127564061): 26S proteasome regulatory subunit T1 [K03061]
- PSMC1 (127549413): 26S proteasome regulatory subunit T2 [K03062]
- PSMC4 (127556119): 26S proteasome regulatory subunit T3 [K03063]
- PSMC6 (127549706): 26S proteasome regulatory subunit T4 [K03064]
- PSMC3 (127540006): 26S proteasome regulatory subunit T5 [K03065]
- PSMC5 (127560427): 26S proteasome regulatory subunit T6 [K03066]
- LRP5 (127541354): low-density lipoprotein receptor-related protein 5 [K03068]
- LRP6 (127563921): low-density lipoprotein receptor-related protein 6 [K03068]
- GSK3B (127554112): glycogen synthase kinase-3 beta isoform X1 [K03083; EC 2.7.11.26]
- CSNK2A2 (127547637): casein kinase II subunit alpha' isoform X1 [K03097; EC 2.7.11.1]
- CSNK2A1 (127550480): casein kinase II subunit alpha [K03097; EC 2.7.11.1]
- CSNK2B (127561066): casein kinase II subunit beta [K03115]
- TNF (127559172): tumor necrosis factor superfamily, member 2 [K03156]
- TNFRSF1A (127538963): tumor necrosis factor receptor superfamily member 1A [K03158]
- TRAF2 (127549124): TNF receptor-associated factor 2 isoform X1 [K03173; EC 2.3.2.27]
- WNT1 (127537975): wingless-type MMTV integration site family, member 1 [K03209]
- EIF2S1 (127549650): eukaryotic translation initiation factor 2 subunit 1 [K03237]
- CAPN2 (127559523): calpain-2 catalytic subunit [K03853; EC 3.4.22.53]
- ND1 (65342071): NADH-ubiquinone oxidoreductase chain 1 [K03878; EC 7.1.1.2]
- ND2 (65342074): NADH-ubiquinone oxidoreductase chain 2 [K03879; EC 7.1.1.2]
- ND3 (65342083): NADH-ubiquinone oxidoreductase chain 3 [K03880; EC 7.1.1.2]
- ND4 (65342061): NADH-ubiquinone oxidoreductase chain 4 [K03881; EC 7.1.1.2]
- ND4L (65342084): NADH-ubiquinone oxidoreductase chain 4L [K03882; EC 7.1.1.2]
- ND5 (65342087): NADH-ubiquinone oxidoreductase chain 5 [K03883; EC 7.1.1.2]
- ND6 (65342063): NADH-ubiquinone oxidoreductase chain 6 [K03884; EC 7.1.1.2]
- NDUFS1 (127553190): NADH dehydrogenase (ubiquinone) Fe-S protein 1 [K03934; EC 7.1.1.2]
- NDUFS2 (127562486): NADH dehydrogenase (ubiquinone) Fe-S protein 2 [K03935; EC 7.1.1.2]
- NDUFS3 (127540474): NADH dehydrogenase (ubiquinone) Fe-S protein 3 [K03936; EC 7.1.1.2]
- NDUFS4 (127557292): NADH dehydrogenase (ubiquinone) Fe-S protein 4 [K03937]
- NDUFS5 (127555456): NADH dehydrogenase (ubiquinone) Fe-S protein 5 [K03938]
- NDUFS6 (127543595): NADH dehydrogenase (ubiquinone) Fe-S protein 6 [K03939]
- NDUFS7 (127545117): NADH dehydrogenase (ubiquinone) Fe-S protein 7 [K03940; EC 7.1.1.2]
- NDUFS8 (127542056): NADH dehydrogenase (ubiquinone) Fe-S protein 8 [K03941; EC 7.1.1.2]
- NDUFV1 (127539745): NADH dehydrogenase (ubiquinone) flavoprotein 1 [K03942; EC 7.1.1.2]
- NDUFV2 (127544020): NADH dehydrogenase (ubiquinone) flavoprotein 2 [K03943; EC 7.1.1.2]
- NDUFV3 (127553793): NADH dehydrogenase (ubiquinone) flavoprotein 3 [K03944]
- NDUFA2 (127550006): NADH dehydrogenase (ubiquinone) 1 alpha subcomplex subunit 2 [K03946]
- NDUFA3 (127556511): NADH dehydrogenase (ubiquinone) 1 alpha subcomplex subunit 3 [K03947]
- NDUFA5 (127564243): NADH dehydrogenase (ubiquinone) 1 alpha subcomplex subunit 5 [K03949]
- NDUFA6 (127538482): NADH dehydrogenase (ubiquinone) 1 alpha subcomplex subunit 6 [K03950]
- NDUFA7 (127545297): NADH dehydrogenase (ubiquinone) 1 alpha subcomplex subunit 7 [K03951]
- NDUFA8 (127550545): NADH dehydrogenase (ubiquinone) 1 alpha subcomplex subunit 8 [K03952]
- NDUFA9 (127539054): NADH dehydrogenase (ubiquinone) 1 alpha subcomplex subunit 9 [K03953]
- NDUFA10 (127562579): NADH dehydrogenase (ubiquinone) 1 alpha subcomplex subunit 10 [K03954]
- NDUFAB1 (127542072): NADH dehydrogenase (ubiquinone) 1 alpha/beta subcomplex 1, acyl-carrier protein [K03955]
- NDUFA11 (127544893): NADH dehydrogenase (ubiquinone) 1 alpha subcomplex subunit 11 [K03956]
- NDUFB1 (127549377): NADH dehydrogenase (ubiquinone) 1 beta subcomplex subunit 1 [K03957]
- NDUFB2 (127539364): NADH dehydrogenase (ubiquinone) 1 beta subcomplex subunit 2 [K03958]
- NDUFB3 (127553233): NADH dehydrogenase (ubiquinone) 1 beta subcomplex subunit 3 [K03959]
- NDUFB4 (127554119): NADH dehydrogenase (ubiquinone) 1 beta subcomplex subunit 4 [K03960]
- NDUFB5 (127552899): NADH dehydrogenase (ubiquinone) 1 beta subcomplex subunit 5 [K03961]
- NDUFB6 (127545993): NADH dehydrogenase (ubiquinone) 1 beta subcomplex subunit 6 [K03962]
- NDUFB7 (127544854): NADH dehydrogenase (ubiquinone) 1 beta subcomplex subunit 7 [K03963]
- NDUFB8 (127551475): NADH dehydrogenase (ubiquinone) 1 beta subcomplex subunit 8 [K03964]
- NDUFB9 (127544438): NADH dehydrogenase (ubiquinone) 1 beta subcomplex subunit 9 [K03965]
- NDUFB10 (127543410): NADH dehydrogenase (ubiquinone) 1 beta subcomplex subunit 10 [K03966]
- NDUFC1 (127539960): NADH dehydrogenase (ubiquinone) 1 subunit C1 [K03967]
- NDUFC2 (127555123): NADH dehydrogenase (ubiquinone) 1 subunit C2 [K03968]
- CHRM1 (127539630): muscarinic acetylcholine receptor M1 [K04129]
- CHRM3 (127559613): muscarinic acetylcholine receptor M3 [K04131]
- CHRM5 (127549186): muscarinic acetylcholine receptor M5 [K04133]
- PPP3CA (127540919): protein phosphatase 3 catalytic subunit alpha isoform X1 [K04348; EC 3.1.3.16]
- PPP3CC (127548327): serine/threonine-protein phosphatase 2B catalytic subunit gamma isoform isoform X1 [K04348; EC 3.1.3.16]
- PPP3CB (127551919): serine/threonine-protein phosphatase 2B catalytic subunit beta isoform isoform X1 [K04348; EC 3.1.3.16]
- BRAF (127539354): serine/threonine-protein kinase B-raf isoform X1 [K04365; EC 2.7.11.1]
- RAF1 (127552087): RAF proto-oncogene serine/threonine-protein kinase isoform X1 [K04366; EC 2.7.11.1]
- MAP2K1 (127551242): dual specificity mitogen-activated protein kinase kinase 1 [K04368; EC 2.7.12.2]
- MAP2K2 (127544950): dual specificity mitogen-activated protein kinase kinase 2 [K04369; EC 2.7.12.2]
- MAPK1 (127545795): mitogen-activated protein kinase 1 isoform X1 [K04371; EC 2.7.11.24]
- MAPK3 (127556083): mitogen-activated protein kinase 3 [K04371; EC 2.7.11.24]
- ATF4 (127538329): LOW QUALITY PROTEIN: cyclic AMP-dependent transcription factor ATF-4 [K04374]
- MAPT (127560384): microtubule-associated protein tau isoform X1 [K04380]
- IL1A (127547604): interleukin-1 alpha isoform X1 [K04383]
- AXIN2 (127560560): axin-2 [K04385]
- FAS (127552171): LOW QUALITY PROTEIN: tumor necrosis factor receptor superfamily member 6 [K04390]
- CASP7 (127551594): caspase-7 [K04397; EC 3.4.22.60]
- CASP8 (127553228): caspase-8 isoform X1 [K04398; EC 3.4.22.61]
- CASP9 (127555841): caspase-9 [K04399; EC 3.4.22.62]
- MAP3K5 (127562250): mitogen-activated protein kinase kinase kinase 5 [K04426; EC 2.7.11.25]
- MAP2K7 (127545314): dual specificity mitogen-activated protein kinase kinase 7 isoform X1 [K04431; EC 2.7.12.2]
- MAPK10 (127542137): mitogen-activated protein kinase 10 isoform X1 [K04440; EC 2.7.11.24]
- MAPK9 (127550306): mitogen-activated protein kinase 9 isoform X1 [K04440; EC 2.7.11.24]
- MAPK8 (127551815): mitogen-activated protein kinase 8 isoform X1 [K04440; EC 2.7.11.24]
- DDIT3 (127538074): DNA damage-inducible transcript 3 protein [K04452]
- AKT1 (127549861): RAC-alpha serine/threonine-protein kinase [K04456; EC 2.7.11.1]
- AKT2 (127556193): RAC-beta serine/threonine-protein kinase [K04456; EC 2.7.11.1]
- AKT3 (127559596): RAC-gamma serine/threonine-protein kinase isoform X1 [K04456; EC 2.7.11.1]
- PSEN1 (127549529): presenilin 1 [K04505; EC 3.4.23.-]
- IL1B (127547601): interleukin 1 beta [K04519]
- APP (127553819): amyloid beta A4 protein [K04520]
- BACE1 (127555032): beta-site APP-cleaving enzyme 1 (memapsin 2) [K04521; EC 3.4.23.46]
- PSEN2 (127559553): presenilin 2 [K04522; EC 3.4.23.-]
- APOE (127556343): apolipoprotein E [K04524]
- INS (127540738): insulin [K04526]
- INSR (127545340): insulin receptor isoform X1 [K04527; EC 2.7.10.1]
- APBB1 (127555368): amyloid beta precursor protein binding family B member 1 isoform X1 [K04529]
- NAE1 (127547942): NEDD8-activating enzyme E1 regulatory subunit [K04532]
- LRP1 (127538011): prolow-density lipoprotein receptor-related protein 1 [K04550]
- GRM5 (127555165): metabotropic glutamate receptor 5 [K04604]
- 127541331: guanine nucleotide-binding protein G(q) subunit alpha [K04634]
- BID (127538163): BH3-interacting domain death agonist isoform X1 [K04726]
- RELA (127540746): transcription factor p65 isoform X1 [K04735]
- 127554934: caspase-12-like isoform X1 [K04741; EC 3.4.22.-]
- CHRNA7 (127551206): nicotinic acetylcholine receptor alpha-7 [K04809]
- CACNA1C (127564847): voltage-dependent L-type calcium channel subunit alpha-1C [K04850]
- CACNA1D (127550201): voltage-dependent L-type calcium channel subunit alpha-1D [K04851]
- CACNA1F (127543177): LOW QUALITY PROTEIN: voltage-dependent L-type calcium channel subunit alpha-1F [K04853]
- CACNA1S (127562742): voltage-dependent L-type calcium channel subunit alpha-1S isoform X1 [K04857]
- ITPR1 (127551451): inositol 1,4,5-trisphosphate receptor type 1 isoform X1 [K04958]
- ITPR2 (127539174): inositol 1,4,5-trisphosphate receptor type 2 [K04959]
- ITPR3 (127561144): inositol 1,4,5-trisphosphate receptor type 3 isoform X1 [K04960]
- RYR3 (127546628): ryanodine receptor 3 [K04963]
- GRIN1 (127549073): glutamate receptor ionotropic, NMDA 1 [K05208]
- GRIN2A (127539347): glutamate receptor ionotropic, NMDA 2A [K05209]
- 127538667: glutamate receptor ionotropic, NMDA 2B [K05210]
- GRIN2C (127560499): glutamate receptor ionotropic, NMDA 2C [K05211]
- GRIN2D (127556524): glutamate receptor ionotropic, NMDA 2D [K05212]
- CSF1 (127559368): macrophage colony-stimulating factor 1 [K05453]
- PLCB3 (127539641): 1-phosphatidylinositol 4,5-bisphosphate phosphodiesterase beta-3 isoform X1 [K05858; EC 3.1.4.11]
- PLCB4 (127548499): 1-phosphatidylinositol 4,5-bisphosphate phosphodiesterase beta-4 isoform X1 [K05858; EC 3.1.4.11]
- PLCB1 (127548500): 1-phosphatidylinositol 4,5-bisphosphate phosphodiesterase beta-1 isoform X1 [K05858; EC 3.1.4.11]
- PLCB2 (127549225): 1-phosphatidylinositol 4,5-bisphosphate phosphodiesterase beta-2 isoform X1 [K05858; EC 3.1.4.11]
- 127541140: LOW QUALITY PROTEIN: voltage-dependent anion-selective channel protein 1-like [K05862]
- VDAC1 (127549828): voltage-dependent anion-selective channel protein 1 [K05862]
- 127538715: ADP/ATP translocase 3-like [K05863]
- SLC25A31 (127539964): ADP/ATP translocase 4 [K05863]
- SLC25A4 (127540685): ADP/ATP translocase 1 [K05863]
- 127549804: ADP/ATP translocase 3 [K05863]
- SLC25A6 (127553688): ADP/ATP translocase 3 [K05863]
- ADAM17 (127548615): disintegrin and metalloproteinase domain-containing protein 17 [K06059; EC 3.4.24.86]
- PSENEN (127556100): presenilin enhancer 2 [K06170]
- NCSTN (127559702): nicastrin [K06171]
- PPP3R1 (127548157): calcineurin subunit B type 1 isoform X1 [K06268]
- ADRM1 (127548993): 26S proteasome regulatory subunit N13 [K06691]
- PSMD9 (127545434): 26S proteasome regulatory subunit N4 [K06693]
- 127538726: LOW QUALITY PROTEIN: disintegrin and metalloproteinase domain-containing protein 10-like [K06704; EC 3.4.24.81]
- ADAM10 (127551192): disintegrin and metalloproteinase domain-containing protein 10 [K06704; EC 3.4.24.81]
- IRS4 (127542628): insulin receptor substrate 2 [K07187]
- IRS2 (127553464): insulin receptor substrate 2 [K07187]
- MTOR (127555875): serine/threonine-protein kinase mTOR [K07203; EC 2.7.11.1]
- IKBKB (127548272): inhibitor of nuclear factor kappa-B kinase subunit beta [K07209; EC 2.7.11.10]
- IKBKG (127542289): NF-kappa-B essential modulator isoform X1 [K07210]
- 127538419: tubulin alpha-8 chain-like [K07374]
- 127538906: tubulin alpha-1A chain [K07374]
- 127538907: tubulin alpha-1B chain isoform X1 [K07374]
- 127545775: tubulin alpha-3 chain [K07374]
- 127545800: tubulin alpha-3 chain [K07374]
- 127553080: tubulin alpha-1D chain isoform X1 [K07374]
- TUBA4A (127553081): tubulin alpha-4A chain [K07374]
- 127562711: tubulin alpha-8 chain [K07374]
- TUBA1C (127564084): tubulin alpha-1C chain [K07374]
- 127564152: tubulin alpha-8 chain [K07374]
- TUBB6 (127544037): tubulin beta-6 chain [K07375]
- 127544229: tubulin beta-2A chain [K07375]
- 127544230: tubulin beta-2B chain [K07375]
- TUBB4A (127544867): tubulin beta-4A chain [K07375]
- TUBB3 (127547758): tubulin beta-3 chain [K07375]
- TUBB1 (127548969): tubulin beta-1 chain [K07375]
- TUBB4B (127549090): tubulin beta-4B chain [K07375]
- TUBB (127561045): tubulin beta chain isoform X1 [K07375]
- BACE2 (127553775): beta-site APP-cleaving enzyme 2 (memapsin 1) [K07747; EC 3.4.23.45]
- 127537819: GTPase NRas-like [K07827]
- 127537860: GTPase NRas-like [K07827]
- 127538037: ras-like protein [K07827]
- 127538119: ras-like protein [K07827]
- 127538128: LOW QUALITY PROTEIN: ras-like protein [K07827]
- 127538787: ras-like protein [K07827]
- 127538953: ras-like protein [K07827]
- 127539191: ras-like protein [K07827]
- 127539349: GTPase NRas-like [K07827]
- 127539435: ras-like protein [K07827]
- 127539441: ras protein let-60-like [K07827]
- 127541495: ras-like protein [K07827]
- 127564364: ras-like protein [K07827]
- 127564665: ras-like protein [K07827]
- KRAS (127564806): GTPase KRas isoform X1 [K07827]
- 127564858: GTPase KRas-like [K07827]
- 127564890: ras-like protein [K07827]
- 127564892: GTPase NRas-like [K07827]
- 127538788: GTPase NRas-like [K07828]
- 127538790: GTPase NRas-like [K07828]
- 127538791: GTPase NRas-like [K07828]
- 127538792: GTPase NRas-like [K07828]
- 127538794: GTPase NRas-like [K07828]
- 127541494: ras-like protein [K07828]
- NRAS (127559280): GTPase NRas [K07828]
- ULK2 (127558792): serine/threonine-protein kinase ULK2 [K08269; EC 2.7.11.1]
- ATG13 (127539800): autophagy-related protein 13 isoform X1 [K08331]
- PIK3R4 (127538897): phosphoinositide 3-kinase regulatory subunit 4 isoform X1 [K08333; EC 2.7.11.1]
- BECN1 (127560094): beclin-1 [K08334]
- HSD17B10 (127542698): 3-hydroxyacyl-CoA dehydrogenase type-2 [K08683; EC 1.1.1.35, 1.1.1.178]
- 127538855: cytochrome c-like [K08738]
- 127554527: cytochrome c 2-like [K08738]
- 127564362: cytochrome c, somatic [K08738]
- ARAF (127543183): serine/threonine-protein kinase A-Raf isoform X1 [K08845; EC 2.7.11.1]
- ERN1 (127560415): serine/threonine-protein kinase/endoribonuclease IRE1 [K08852; EC 2.7.11.1, 3.1.26.-]
- EIF2AK3 (127547478): eukaryotic translation initiation factor 2-alpha kinase 3 [K08860; EC 2.7.11.1]
- 127539888: casein kinase I-like [K08957; EC 2.7.11.1]
- 127542567: LOW QUALITY PROTEIN: casein kinase I-like [K08957; EC 2.7.11.1]
- 127542593: casein kinase I-like [K08957; EC 2.7.11.1]
- 127542886: casein kinase I-like [K08957; EC 2.7.11.1]
- 127543249: casein kinase I-like [K08957; EC 2.7.11.1]
- CSNK1A1 (127550071): casein kinase I isoform X1 [K08957; EC 2.7.11.1]
- 127557805: casein kinase I-like [K08957; EC 2.7.11.1]
- CSNK1E (127538264): casein kinase I isoform X1 [K08960; EC 2.7.11.1]
- XBP1 (127545638): LOW QUALITY PROTEIN: X-box-binding protein 1 [K09027]
- ATF6 (127562993): cyclic AMP-dependent transcription factor ATF-6 alpha isoform X1 [K09054]
- PPIF (127551872): peptidyl-prolyl isomerase F (cyclophilin D) [K09565; EC 5.2.1.8]
- KIF5A (127538343): kinesin heavy chain isoform X1 [K10396; EC 5.6.1.3]
- KIF5C (127554389): kinesin heavy chain [K10396; EC 5.6.1.3]
- KIF5B (127563991): kinesin-1 heavy chain [K10396; EC 5.6.1.3]
- KLC2 (127539708): kinesin light chain 2 [K10407]
- KLC1 (127549873): kinesin light chain 1 isoform X1 [K10407]
- KLC3 (127556322): kinesin light chain 3 isoform X1 [K10407]
- KLC4 (127561764): kinesin light chain 4 [K10407]
- SEM1 (127564161): 26S proteasome complex subunit SEM1 [K10881]
- NDUFB11 (127554214): NADH dehydrogenase (ubiquinone) 1 beta subcomplex subunit 11 [K11351]
- NDUFA12 (127564342): NADH dehydrogenase (ubiquinone) 1 alpha subcomplex subunit 12 [K11352]
- NDUFA13 (127545002): NADH dehydrogenase (ubiquinone) 1 alpha subcomplex subunit 13 [K11353]
- CDK5R1 (127558976): cyclin-dependent kinase 5 activator 1 [K11716]
- PTGS2 (127562792): prostaglandin-endoperoxide synthase 2 [K11987; EC 1.14.99.1]
- NOS1 (127545521): nitric-oxide synthase, brain [K13240; EC 1.14.13.39]
- NOS2 (127558946): nitric-oxide synthase, inducible [K13241; EC 1.14.13.39]
- SLC39A1 (127559875): zinc transporter ZIP1 [K14709]
- SLC39A4 (127544594): solute carrier family 39 (zinc transporter), member 4 [K14710]
- SLC39A5 (127539094): solute carrier family 39 (zinc transporter), member 5 [K14711]
- SLC39A6 (127543563): solute carrier family 39 (zinc transporter), member 6 [K14712]
- SLC39A7 (127561124): solute carrier family 39 (zinc transporter), member 7 [K14713]
- SLC39A8 (127540751): solute carrier family 39 (zinc transporter), member 8 [K14714]
- SLC39A9 (127549680): solute carrier family 39 (zinc transporter), member 9 [K14715]
- SLC39A10 (127554451): solute carrier family 39 (zinc transporter), member 10 [K14716]
- SLC39A11 (127560529): solute carrier family 39 (zinc transporter), member 11 [K14717]
- SLC39A13 (127539957): solute carrier family 39 (zinc transporter), member 13 [K14719]
- SLC39A14 (127548328): solute carrier family 39 (zinc transporter), member 14 [K14720]
- VDAC2 (127551885): voltage-dependent anion-selective channel protein 2 [K15040]
- VDAC3 (127548278): voltage-dependent anion-selective channel protein 3 [K15041]
- IRS1 (127553038): insulin receptor substrate 1 [K16172]
- EIF2AK2 (127548654): interferon-induced, double-stranded RNA-activated protein kinase [K16195; EC 2.7.11.1]
- RB1CC1 (127543874): RB1-inducible coiled-coil protein 1 isoform X1 [K17589]
- ATG14 (127549556): beclin 1-associated autophagy-related key regulator [K17889]
- ATG2A (127541703): LOW QUALITY PROTEIN: autophagy-related protein 2 homolog A [K17906]
- ATG2B (127549933): autophagy-related protein 2 homolog B [K17906]
- WIPI1 (127560564): WD repeat domain phosphoinositide-interacting protein 1 [K17908]
- WIPI2 (127563526): WD repeat domain phosphoinositide-interacting protein 2 [K17908]
- AMBRA1 (127539798): activating molecule in BECN1-regulated autophagy protein 1 isoform X1 [K17985]
- AGER (127561102): receptor for advanced glycosylation end products [K19722]
- ATG101 (127564072): autophagy-related protein 101 isoform X1 [K19730]
- RTN4 (127548083): reticulon-4 isoform X1 [K20720]
- RTN3 (127541151): reticulon-3 isoform X1 [K20723]
- MCU (127551934): calcium uniporter protein, mitochondrial [K20858]
- NRBF2 (127552124): nuclear receptor-binding factor 2 [K21246]
- 127557702: LOW QUALITY PROTEIN: nuclear receptor-binding factor 2-like [K21246]
- ULK1 (127545363): serine/threonine-protein kinase ULK1 isoform X1 [K21357; EC 2.7.11.1]
- SLC11A2 (127538087): natural resistance-associated macrophage protein 2 [K21398]
- CYBB (127553929): cytochrome b-245 heavy chain isoform X1 [K21421; EC 1.-.-.-]
- NOX4 (127555167): NADPH oxidase 4 isoform X1 [K21423; EC 1.6.3.-]
